Organism: Aquilegia oxysepala
Source: MapMan bin assignment (PLAZA 5.0)

Genes assigned to this bin (21):
Aqoxy1G00338 Aqoxy1G01161 Aqoxy1G01481 Aqoxy2G00868 Aqoxy2G01773 Aqoxy2G03501 Aqoxy2G03658 Aqoxy2G03967 Aqoxy3G00880 Aqoxy3G01497 Aqoxy3G03021 Aqoxy3G03104 Aqoxy3G04037 Aqoxy4G00236 Aqoxy4G02365 Aqoxy4G02947 Aqoxy5G00931 Aqoxy5G01004 Aqoxy5G03019 Aqoxy5G04323 Aqoxy6G01131

MapMan bin: Protein homeostasis > ubiquitin-proteasome system > ubiquitin-fold protein conjugation > ubiquitin conjugation (ubiquitylation) > ubiquitin-ligase E3 activities > U-Box E3 ligase activities > group-II ligase
Identifier: 19.2.2.1.4.2.1
Parent bin: Protein homeostasis > ubiquitin-proteasome system > ubiquitin-fold protein conjugation > ubiquitin conjugation (ubiquitylation) > ubiquitin-ligase E3 activities > U-Box E3 ligase activities
